NADP biosynthesis

Organism: Beta vulgaris subsp. vulgaris
Source: SugarbeetCyc enzyme list, placed on PMN pathways by enzyme name (computationally predicted pathway/genome database)

Identifier: PWY-8148
Pathway class: NAD Metabolism
Linked pathways: NAD+ -> NAD Biosynthesis
Evidence in the reference record: experimental

Steps:
1. NAD+ + ATP => H+ + NADP+ + ADP (EC 2.7.1, 2.7.1.23; NAD-KIN-RXN)
   enzyme: NAD kinase, encoded by BV4_073070_MTFW, BV4_084970_FJYR, BV1_010090_TQPZ, BV_042240_AXMZ

Genes (4): BV4_073070_MTFW, BV4_084970_FJYR, BV1_010090_TQPZ, BV_042240_AXMZ
